# Pyrimidine metabolism - Thermoanaerobacter wiegelii
KEGG pathway twi00240
Organism: Thermoanaerobacter wiegelii (Prokaryotes > Bacteria > Clostridia > Thermoanaerobacter)
Genes are placed on KEGG's reference pathway by orthology. The organism may not use every step.
Class: Metabolism > Nucleotide metabolism

Pyrimidine ribonucleotide biosynthesis, UMP => UDP/UTP,CDP/CTP (module M00052, complete in this genome):
1. UMP <=> UDP. ATP + UMP <=> ADP + UDP (R00158, EC 2.7.4.22). Catalysed by uridylate kinase: Thewi_1363.
2. UDP <=> UTP. ATP + UDP <=> ADP + UTP (R00156, EC 2.7.4.6). Catalysed by nucleoside-diphosphate kinase: Thewi_0868.
3. UTP => CTP. ATP + UTP + Ammonia <=> ADP + Orthophosphate + CTP (R00571, EC 6.3.4.2). Catalysed by CTP synthase: Thewi_2596. Alternatively: ATP + UTP + L-Glutamine + H2O <=> ADP + Orthophosphate + CTP + L-Glutamate (R00573, EC 6.3.4.2). Catalysed by CTP synthase: Thewi_2596.
4. CTP <=> CDP. ATP + CDP <=> ADP + CTP (R00570, EC 2.7.4.6). Catalysed by nucleoside-diphosphate kinase: Thewi_0868.

De novo pyrimidine biosynthesis, glutamine (+ PRPP) => UMP (module M00051, partly present):
1. L-Glutamine => Carbamoyl phosphate. 2 ATP + L-Glutamine + HCO3- + H2O <=> 2 ADP + Orthophosphate + L-Glutamate + Carbamoyl phosphate (R00575, EC 6.3.5.5). Catalysed by carbamoyl-phosphate synthase large subunit: Thewi_2508; carbamoyl-phosphate synthase small subunit: Thewi_2509.
2. Carbamoyl phosphate => N-Carbamoyl-L-aspartate. Carbamoyl phosphate + L-Aspartate <=> Orthophosphate + N-Carbamoyl-L-aspartate (R01397, EC 2.1.3.2). Catalysed by aspartate carbamoyltransferase catalytic subunit: Thewi_1485.
3. N-Carbamoyl-L-aspartate <=> (S)-Dihydroorotate. (S)-Dihydroorotate + H2O <=> N-Carbamoyl-L-aspartate (R01993, EC 3.5.2.3). Catalysed by dihydroorotase: Thewi_1484.
4. (S)-Dihydroorotate <=> Orotate. (S)-Dihydroorotate + NAD+ <=> Orotate + H+ + NADH (R01869, EC 1.3.1.14). Catalysed by dihydroorotate dehydrogenase electron transfer subunit: Thewi_1482; dihydroorotate dehydrogenase (NAD+) catalytic subunit: Thewi_1481.
5. Orotate + 5-Phospho-alpha-D-ribose 1-diphosphate <=> Orotidine 5'-phosphate. Orotidine 5'-phosphate + Diphosphate <=> Orotate + 5-Phospho-alpha-D-ribose 1-diphosphate (R01870, EC 2.4.2.10). Catalysed by orotate phosphoribosyltransferase: Thewi_1480.
6. Orotidine 5'-phosphate => UMP. Orotidine 5'-phosphate <=> UMP + CO2 (R00965, EC 4.1.1.23). Catalysed by orotidine-5'-phosphate decarboxylase: Thewi_1483.

Pyrimidine deoxyribonucleotide biosynthesis, UDP => dTTP (module M00938, partly present):
1. UDP => dUDP. dUDP + Thioredoxin disulfide + H2O <=> Thioredoxin + UDP (R02018, EC 1.17.4.1). Catalysed by ribonucleoside-diphosphate reductase alpha chain: Thewi_2302.
2. dUDP <=> dUTP. ATP + dUDP <=> ADP + dUTP (R02331, EC 2.7.4.6). Catalysed by nucleoside-diphosphate kinase: Thewi_0868.
3. dUTP => dUMP. dUTP + H2O <=> dUMP + Diphosphate (R02100, EC 3.6.1.23). Catalysed by dUTP diphosphatase: Thewi_1340.
4. dUMP => dTMP. Reaction R02101 or R06613. No gene is listed for this step.
5. dTMP => dTDP. ATP + dTMP <=> ADP + dTDP (R02094, EC 2.7.4.9). Catalysed by dTMP kinase: Thewi_0103.
6. dTDP <=> dTTP. ATP + dTDP <=> ADP + dTTP (R02093, EC 2.7.4.6). Catalysed by nucleoside-diphosphate kinase: Thewi_0868.

Deoxyribonucleotide biosynthesis, ADP/GDP/CDP/UDP => dATP/dGTP/dCTP/dUTP (module M00053, partly present):
1. ADP => dADP. dADP + Thioredoxin disulfide + H2O <=> Thioredoxin + ADP (R02017, EC 1.17.4.1). Catalysed by ribonucleoside-diphosphate reductase alpha chain: Thewi_2302.
2. dADP => dATP. ATP + dADP <=> ADP + dATP (R01137, EC 2.7.4.6). Catalysed by nucleoside-diphosphate kinase: Thewi_0868.
3. New starting compound: GDP => dGDP. dGDP + Thioredoxin disulfide + H2O <=> GDP + Thioredoxin (R02019, EC 1.17.4.1). Catalysed by ribonucleoside-diphosphate reductase alpha chain: Thewi_2302.
4. dGDP => dGTP. ATP + dGDP <=> ADP + dGTP (R01857, EC 2.7.4.6). Catalysed by nucleoside-diphosphate kinase: Thewi_0868.
5. New starting compound: CDP => dCDP. dCDP + Thioredoxin disulfide + H2O <=> Thioredoxin + CDP (R02024, EC 1.17.4.1). Catalysed by ribonucleoside-diphosphate reductase alpha chain: Thewi_2302.
6. dCDP <=> dCTP. ATP + dCDP <=> ADP + dCTP (R02326, EC 2.7.4.6). Catalysed by nucleoside-diphosphate kinase: Thewi_0868.
7. New starting compound: UDP => dUDP. Reaction R02018 (Thewi_2302), as in step 1 of module M00938.
8. dUDP <=> dUTP. Reaction R02331 (Thewi_0868), as in step 2 of module M00938.

Further reactions:
Uracil => UMP. UMP + Diphosphate <=> Uracil + 5-Phospho-alpha-D-ribose 1-diphosphate (R00966, EC 2.4.2.9). Catalysed by uracil phosphoribosyltransferase: Thewi_0158; pyrimidine operon attenuation protein / uracil phosphoribosyltransferase: Thewi_1486.
UMP => Uridine. UMP + H2O <=> Uridine + Orthophosphate (R00963, EC 3.1.3.5). Catalysed by 5'/3'-nucleotidase: Thewi_1293; 2',3'-cyclic-nucleotide 2'-phosphodiesterase / 3'-nucleotidase / 5'-nucleotidase: Thewi_0397.
Uridine => UMP. ATP + Uridine <=> ADP + UMP (R00964, EC 2.7.1.48). Catalysed by uridine kinase: Thewi_1705.
Uracil <=> Pseudouridine 5'-phosphate. Uracil + D-Ribose 5-phosphate <=> Pseudouridine 5'-phosphate + H2O (R01055, EC 4.2.1.70). Catalysed by pseudouridylate synthase: Thewi_0354.
Uridine => UMP. UTP + Uridine <=> UDP + UMP (R00967). Catalysed by uridine kinase: Thewi_1705.
Uridine => UMP. GTP + Uridine <=> GDP + UMP (R00968, EC 2.7.1.48). Catalysed by uridine kinase: Thewi_1705.
Uridine => UMP. ITP + Uridine <=> IDP + UMP (R00970). Catalysed by uridine kinase: Thewi_1705.
Uridine <=> Uracil. Uridine + Orthophosphate <=> Uracil + alpha-D-Ribose 1-phosphate (R01876, EC 2.4.2.2). Catalysed by pyrimidine-nucleoside phosphorylase: Thewi_0525.
Uridine => UMP. dGTP + Uridine <=> dGDP + UMP (R01880). Catalysed by uridine kinase: Thewi_1705.
Uridine => UMP. dTTP + Uridine <=> dTDP + UMP (R02097). Catalysed by uridine kinase: Thewi_1705.
Uridine => UMP. dCTP + Uridine <=> dCDP + UMP (R02327). Catalysed by uridine kinase: Thewi_1705.
Uridine => UMP. dUTP + Uridine <=> dUDP + UMP (R02332). Catalysed by uridine kinase: Thewi_1705.
dUMP => dUDP. ATP + dUMP <=> ADP + dUDP (R02098, EC 2.7.4.9). Catalysed by dTMP kinase: Thewi_0103.
dUMP => Deoxyuridine. dUMP + H2O <=> Deoxyuridine + Orthophosphate (R02102, EC 3.1.3.5). Catalysed by 5'/3'-nucleotidase: Thewi_1293; 2',3'-cyclic-nucleotide 2'-phosphodiesterase / 3'-nucleotidase / 5'-nucleotidase: Thewi_0397.
Deoxyuridine => dUMP. ATP + Deoxyuridine <=> ADP + dUMP (R02099, EC 2.7.1.21). Catalysed by thymidine kinase: Thewi_0151.
Deoxyuridine <=> Uracil. Deoxyuridine + Orthophosphate <=> Uracil + 2-Deoxy-D-ribose 1-phosphate (R02484, EC 2.4.2.2). Catalysed by pyrimidine-nucleoside phosphorylase: Thewi_0525.
dTMP => Thymidine. dTMP + H2O <=> Thymidine + Orthophosphate (R01569, EC 3.1.3.5). Catalysed by 5'/3'-nucleotidase: Thewi_1293; 2',3'-cyclic-nucleotide 2'-phosphodiesterase / 3'-nucleotidase / 5'-nucleotidase: Thewi_0397.
Thymidine => dTMP. ATP + Thymidine <=> ADP + dTMP (R01567, EC 2.7.1.21). Catalysed by thymidine kinase: Thewi_0151.
Thymidine <=> Thymine + 2-Deoxy-D-ribose 1-phosphate. Thymidine + Orthophosphate <=> Thymine + 2-Deoxy-D-ribose 1-phosphate (R01570, EC 2.4.2.2). Catalysed by pyrimidine-nucleoside phosphorylase: Thewi_0525.
dTTP => dTMP. dTTP + H2O <=> dTMP + Diphosphate (R11323, EC 3.6.1.-). Catalysed by nucleoside triphosphate pyrophosphatase: Thewi_0982.
UTP => UMP. UTP + H2O <=> UMP + Diphosphate (R00662, EC 3.6.1.-). Catalysed by nucleoside triphosphate pyrophosphatase: Thewi_0982.
UTP => dUTP. UTP + Formate <=> dUTP + CO2 + H2O (R11635, EC 1.1.98.6). Catalysed by ribonucleoside-triphosphate reductase (formate): Thewi_1825.
CTP => CMP. CTP + H2O <=> CMP + Diphosphate (R00515, EC 3.6.1.-). Catalysed by nucleoside triphosphate pyrophosphatase: Thewi_0982.
Cytosine <=> Cytidine. Cytidine + Orthophosphate <=> Cytosine + alpha-D-Ribose 1-phosphate (R02296, EC 2.4.2.2). Catalysed by pyrimidine-nucleoside phosphorylase: Thewi_0525.
Cytidine => CMP. ATP + Cytidine <=> ADP + CMP (R00513, EC 2.7.1.48). Catalysed by uridine kinase: Thewi_1705.
CMP => Cytidine. CMP + H2O <=> Cytidine + Orthophosphate (R00511, EC 3.1.3.5). Catalysed by 5'/3'-nucleotidase: Thewi_1293; 2',3'-cyclic-nucleotide 2'-phosphodiesterase / 3'-nucleotidase / 5'-nucleotidase: Thewi_0397.
Cytidine => CMP. UTP + Cytidine <=> UDP + CMP (R00516). Catalysed by uridine kinase: Thewi_1705.
CMP <=> CDP. ATP + CMP <=> ADP + CDP (R00512, EC 2.7.4.25). Catalysed by CMP/dCMP kinase: Thewi_1305.
dCMP => dUMP. dCMP + H2O <=> dUMP + Ammonia (R01663, EC 3.5.4.12). Catalysed by dCMP deaminase: Thewi_0159.
dCMP => Deoxycytidine. dCMP + H2O <=> Deoxycytidine + Orthophosphate (R01664, EC 3.1.3.5). Catalysed by 5'/3'-nucleotidase: Thewi_1293; 2',3'-cyclic-nucleotide 2'-phosphodiesterase / 3'-nucleotidase / 5'-nucleotidase: Thewi_0397.
dCMP <=> dCDP. ATP + dCMP <=> ADP + dCDP (R01665, EC 2.7.4.25). Catalysed by CMP/dCMP kinase: Thewi_1305.
2'-Deoxy-5-hydroxymethylcytidine-5'-diphosphate => 2'-Deoxy-5-hydroxymethylcytidine-5'-triphosphate. 2'-Deoxy-5-hydroxymethylcytidine-5'-diphosphate + ATP <=> 2'-Deoxy-5-hydroxymethylcytidine-5'-triphosphate + ADP (R00139, EC 2.7.4.6). Catalysed by nucleoside-diphosphate kinase: Thewi_0868.
Deoxycytidine => Deoxyuridine. Deoxycytidine + H2O <=> Deoxyuridine + Ammonia (R02485, EC 3.5.4.5). Catalysed by cytidine deaminase: Thewi_0523.
Cytidine => CMP. GTP + Cytidine <=> GDP + CMP (R00517, EC 2.7.1.48). Catalysed by uridine kinase: Thewi_1705.
Cytidine => CMP. dATP + Cytidine <=> dADP + CMP (R01548). Catalysed by uridine kinase: Thewi_1705.
Cytidine => Uridine. Cytidine + H2O <=> Uridine + Ammonia (R01878, EC 3.5.4.5). Catalysed by cytidine deaminase: Thewi_0523.
Cytidine => CMP. dGTP + Cytidine <=> dGDP + CMP (R02091). Catalysed by uridine kinase: Thewi_1705.
Cytidine => CMP. dCTP + Cytidine <=> dCDP + CMP (R02371). Catalysed by uridine kinase: Thewi_1705.
Cytidine => CMP. dUTP + Cytidine <=> dUDP + CMP (R02372). Catalysed by uridine kinase: Thewi_1705.
CTP => dCTP. CTP + Formate <=> dCTP + CO2 + H2O (R11636, EC 1.1.98.6). Catalysed by ribonucleoside-triphosphate reductase (formate): Thewi_1825.
2',3'-Cyclic UMP => 3'-UMP. 2',3'-Cyclic UMP + H2O <=> 3'-UMP (R03538, EC 3.1.4.16). Catalysed by 2',3'-cyclic-nucleotide 2'-phosphodiesterase / 3'-nucleotidase / 5'-nucleotidase: Thewi_0397; 2',3'-cyclic-nucleotide 2'-phosphodiesterase: Thewi_1326.
3'-UMP => Uridine. 3'-UMP + H2O <=> Uridine + Orthophosphate (R01877, EC 3.1.3.6). Catalysed by 5'/3'-nucleotidase: Thewi_1293; 2',3'-cyclic-nucleotide 2'-phosphodiesterase / 3'-nucleotidase / 5'-nucleotidase: Thewi_0397.
2',3'-Cyclic CMP => 3'-CMP. 2',3'-Cyclic CMP + H2O <=> 3'-CMP (R03929, EC 3.1.4.16). Catalysed by 2',3'-cyclic-nucleotide 2'-phosphodiesterase / 3'-nucleotidase / 5'-nucleotidase: Thewi_0397; 2',3'-cyclic-nucleotide 2'-phosphodiesterase: Thewi_1326.
3'-CMP => Cytidine. 3'-CMP + H2O <=> Cytidine + Orthophosphate (R02370, EC 3.1.3.6). Catalysed by 5'/3'-nucleotidase: Thewi_1293; 2',3'-cyclic-nucleotide 2'-phosphodiesterase / 3'-nucleotidase / 5'-nucleotidase: Thewi_0397.

Modules complete in this genome:
Pyrimidine ribonucleotide biosynthesis, UMP => UDP/UTP,CDP/CTP (M00052)
